EMBL GEMs Rickettsia australis str Cutlack: Transport, Outer Membrane Porin
Organism: Rickettsia australis str Cutlack
48 reactions and 1 gene.
The model file names no subsystems; reactions are grouped by the subsystem or pathway that their identifiers have in BiGG, VMH, KEGG or MetaCyc, so a group may be only a fragment of its pathway.

1. Acetate transport via diffusion (extracellular to periplasm)
   Acetate [extracellular space] <-> Acetate [periplasm]
   Genes: WP_014412300.1

2. Adenine transport via diffusion (extracellular to periplasm)
   Adenine [extracellular space] <-> Adenine [periplasm]

3. Alpha-ketoglutarate transport via diffusion (extracellular to periplasm)
   2-Oxoglutarate [extracellular space] <-> 2-Oxoglutarate [periplasm]

4. D-alanyl-D-alanine (DalaDala) transport via diffusion (extracellular to periplasm)
   D-Alanyl-D-alanine [extracellular space] <-> D-Alanyl-D-alanine [periplasm]

5. GlcNAc-anhMurNAc transport via diffusion (extracellular to periplasm)
   N-Acetyl-D-glucosamine(anhydrous)N-Acetylmuramic acid [extracellular space] <-> N-Acetyl-D-glucosamine(anhydrous)N-Acetylmuramic acid [periplasm]

6. L-aspartate transport via diffusion (extracellular to periplasm)
   L-Aspartate [extracellular space] <-> L-Aspartate [periplasm]

7. Butyrate transport via diffusion (extracellular to periplasm)
   Butyrate (n-C4:0) [extracellular space] <-> Butyrate (n-C4:0) [periplasm]
   Genes: WP_014412300.1

8. Calcium (Ca+2) transport via diffusion (extracellular to periplasm), EC 3.6.3.8
   Calcium [extracellular space] <-> Calcium [periplasm]
   Genes: WP_014412300.1

9. Cadmium (Cd+2) transport via diffusion (extracellular to periplasm)
   Cadmium [extracellular space] <-> Cadmium [periplasm]
   Genes: WP_014412300.1

10. Chloride (Cl-1) transport via diffusion (extracellular to periplasm)
   Chloride [extracellular space] <-> Chloride [periplasm]
   Genes: WP_014412300.1

11. CO2 transport via diffusion (extracellular to periplasm)
   CO2 [extracellular space] <-> CO2 [periplasm]
   Genes: WP_014412300.1

12. Cobalt (Co+2) transport via diffusion (extracellular to periplasm)
   Co2+ [extracellular space] <-> Co2+ [periplasm]
   Genes: WP_014412300.1

13. Copper (Cu+2) transport via diffusion (extracellular to periplasm)
   Cu2+ [extracellular space] <-> Cu2+ [periplasm]
   Genes: WP_014412300.1

14. D-Alanine transport via diffusion (extracellular to periplasm)
   D-Alanine [extracellular space] <-> D-Alanine [periplasm]

15. D-arabinose transport via diffusion (extracellular to periplasm)
   D Arabinose [extracellular space] <-> D Arabinose [periplasm]

16. Ethanol transport via diffusion (extracellular to periplasm)
   Ethanol [extracellular space] <-> Ethanol [periplasm]
   Genes: WP_014412300.1

17. Iron (II) transport via diffusion (extracellular to periplasm)
   Fe2+ [extracellular space] <-> Fe2+ [periplasm]
   Genes: WP_014412300.1

18. Iron (III) transport via diffusion (extracellular to periplasm)
   Fe3+ [extracellular space] <-> Fe3+ [periplasm]
   Genes: WP_014412300.1

19. Formate transport via diffusion (extracellular to periplasm)
   Formate [extracellular space] <-> Formate [periplasm]
   Genes: WP_014412300.1

20. Fumarate transport via diffusion (extracellular to periplasm)
   Fumarate [extracellular space] <-> Fumarate [periplasm]

21. Glycero-3-phosphoethanolamine transport via diffusion (extracellular to periplasm)
   Sn-Glycero-3-phosphoethanolamine [extracellular space] <-> Sn-Glycero-3-phosphoethanolamine [periplasm]

22. D-glucuronat transport via diffusion (extracellular to periplasm)
   D-Glucuronate [extracellular space] <-> D-Glucuronate [periplasm]
   Genes: WP_014412300.1

23. Glycine betaine transport via diffusion (extracellular to periplasm)
   Glycine betaine [extracellular space] <-> Glycine betaine [periplasm]

24. Glycerol transport via diffusion (extracellular to periplasm)
   Glycerol [extracellular space] <-> Glycerol [periplasm]
   Genes: WP_014412300.1

25. Guanosine transport via diffusion (extracellular to periplasm)
   Guanosine [extracellular space] <-> Guanosine [periplasm]

26. H2O transport via diffusion (extracellular to periplasm)
   H2O [extracellular space] <-> H2O [periplasm]
   Genes: WP_014412300.1 (can also be spontaneous)

27. Hydrogen transport via diffusion (extracellular to periplasm)
   H2 [extracellular space] <-> H2 [periplasm]
   Genes: WP_014412300.1

28. Proton transport via diffusion (extracellular to periplasm)
   H+ [extracellular space] <-> H+ [periplasm]
   Genes: WP_014412300.1

29. Hypoxanthine transport via diffusion (extracellular to periplasm)
   Hypoxanthine [extracellular space] <-> Hypoxanthine [periplasm]
   Genes: WP_014412300.1

30. L-isoleucine transport via diffusion (extracellular to periplasm)
   L-Isoleucine [extracellular space] <-> L-Isoleucine [periplasm]
   Genes: WP_014412300.1

31. Potassium transport via diffusion (extracellular to periplasm)
   Potassium [extracellular space] <-> Potassium [periplasm]
   Genes: WP_014412300.1

32. L-leucine transport via diffusion (extracellular to periplasm)
   L-Leucine [extracellular space] <-> L-Leucine [periplasm]
   Genes: WP_014412300.1

33. L-lysine transport via diffusion (extracellular to periplasm)
   L-Lysine [extracellular space] <-> L-Lysine [periplasm]
   Genes: WP_014412300.1

34. Malate transport via diffusion (extracellular to periplasm)
   L-Malate [extracellular space] <-> L-Malate [periplasm]

35. Methanol transport via diffusion (extracellular to periplasm)
   Methanol [extracellular space] <-> Methanol [periplasm]
   Genes: WP_014412300.1

36. Magnesium (Mg+2) transport via diffusion (extracellular to periplasm)
   Magnesium [extracellular space] <-> Magnesium [periplasm]
   Genes: WP_014412300.1

37. Manganese (Mn+2) transport via diffusion (extracellular to periplasm)
   Mn2+ [extracellular space] <-> Mn2+ [periplasm]
   Genes: WP_014412300.1

38. Sodium transport via diffusion (extracellular to periplasm)
   Sodium [extracellular space] <-> Sodium [periplasm]
   Genes: WP_014412300.1

39. Ammonia transport via diffusion (extracellular to periplasm)
   Ammonium [extracellular space] <-> Ammonium [periplasm]
   Genes: WP_014412300.1 (can also be spontaneous)

40. Nickel transport via diffusion (extracellular to periplasm)
   Nickel [extracellular space] <-> Nickel [periplasm]
   Genes: WP_014412300.1

41. Nitrite transport via diffusion (extracellular to periplasm)
   Nitrite [extracellular space] <-> Nitrite [periplasm]
   Genes: WP_014412300.1

42. Nitrate transport via diffusion (extracellular to periplasm)
   Nitrate [extracellular space] <-> Nitrate [periplasm]
   Genes: WP_014412300.1

43. Phosphate transport via diffusion (extracellular to periplasm)
   Phosphate [extracellular space] <-> Phosphate [periplasm]
   Genes: WP_014412300.1

44. L-proline transport via diffusion (extracellular to periplasm)
   L-Proline [extracellular space] <-> L-Proline [periplasm]

45. Pyruvate transport via diffusion (extracellular to periplasm)
   Pyruvate [extracellular space] <-> Pyruvate [periplasm]
   Genes: WP_014412300.1

46. Sulfate transport via diffusion (extracellular to periplasm)
   Sulfate [extracellular space] <-> Sulfate [periplasm]
   Genes: WP_014412300.1

47. L-valine transport via diffusion (extracellular to periplasm)
   L-Valine [extracellular space] <-> L-Valine [periplasm]
   Genes: WP_014412300.1

48. Zinc (Zn+2) transport via diffusion (extracellular to periplasm)
   Zinc [extracellular space] <-> Zinc [periplasm]
   Genes: WP_014412300.1